AGORA2 Bacteroides uniformis ERR2230143: Methionine and cysteine metabolism
Organism: Bacteroides uniformis ERR2230143
15 reactions and 20 genes.

1. S-adenosylhomocysteine nucleosidase reversible (AHCYSNS_r), EC 3.2.2.9
   S-Adenosyl-L-homocysteine + H2O ⇌ Adenine + S-Ribosyl-L-homocysteine  (cytosol)
   Genes: (ERR2230143.contigs.RAST.CDS.3941 or ERR2230143.contigs.RAST.CDS.1898) and (ERR2230143.contigs.RAST.CDS.1898 or ERR2230143.contigs.RAST.CDS.3941)

2. S-ribosylhomocysteine cleavage enzyme (RHCCE), EC 4.4.1.21
   S-Ribosyl-L-homocysteine → 4,5-dihydroxy-2,3-pentanedione + L-homocysteine  (cytosol)
   Genes: ERR2230143.contigs.RAST.CDS.3942

3. O-Acetyl-L-homoserine acetate-lyase (AHSERL3), EC 2.5.1.49
   O-Acetyl-L-homoserine + Reduced thioredoxin + thiosulfate(2-) ⇌ Acetate + H+ + L-homocysteine + Sulfite + Oxidized thioredoxin  (cytosol)
   Genes: ERR2230143.contigs.RAST.CDS.652 or ERR2230143.contigs.RAST.CDS.3329

4. cysteine synthase (Thiosulfate) (CYSS3r), EC 2.5.1.47
   O-Acetyl-L-serine + Reduced thioredoxin + thiosulfate(2-) ⇌ Acetate + L-cysteine + H+ + Sulfite + Oxidized thioredoxin  (cytosol)
   Genes: ERR2230143.contigs.RAST.CDS.2123 or ERR2230143.contigs.RAST.CDS.3846

5. Cysteine Desulfhydrase (CYSDS), EC 4.4.1.1
   L-cysteine + H2O → Hydrogen sulfide + Ammonium + Pyruvate  (cytosol)
   Genes: ERR2230143.contigs.RAST.CDS.1173 or ERR2230143.contigs.RAST.CDS.902

6. O-acetylhomoserine (thiol)-lyase (AHSERL2), EC 2.5.1.49
   O-Acetyl-L-homoserine + Hydrogen sulfide → Acetate + H+ + L-homocysteine  (cytosol)
   Genes: ERR2230143.contigs.RAST.CDS.3329 or ERR2230143.contigs.RAST.CDS.652

7. 5-MethyltetrahydrofolateL-homocysteine S-methyltransferase (METSr), EC 2.1.1.13
   5-Methyltetrahydrofolate + L-homocysteine ⇌ H+ + L-methionine + 5,6,7,8-Tetrahydrofolate  (cytosol)
   Genes: (ERR2230143.contigs.RAST.CDS.3186 or ERR2230143.contigs.RAST.CDS.4062 or ERR2230143.contigs.RAST.CDS.2494) or ERR2230143.contigs.RAST.CDS.4063

8. Methionine Adenosyltransferase (METAT), EC 2.5.1.6
   ATP + H2O + L-methionine → S-Adenosyl-L-methionine + phosphate + Diphosphate  (cytosol)
   Genes: ERR2230143.contigs.RAST.CDS.621

9. L-methionine-S-oxide reductase, reversible (METSOXR1r), EC 1.8.4.13, 1.8.4.14
   L-Methionine Sulfoxide + Reduced thioredoxin ⇌ H2O + L-methionine + Oxidized thioredoxin  (cytosol)
   Genes: ERR2230143.contigs.RAST.CDS.3526

10. cysteine synthase (CYSS), EC 2.5.1.47
   O-Acetyl-L-serine + Hydrogen sulfide → Acetate + L-cysteine + H+  (cytosol)
   Genes: ERR2230143.contigs.RAST.CDS.3846 or ERR2230143.contigs.RAST.CDS.2123

11. O-succinylhomoserine lyase (H2S), irreversible (SHSL2), EC 4.2.99.9
   Hydrogen sulfide + O-Succinyl-L-homoserine → H+ + L-homocysteine + Succinate  (cytosol)
   Genes: ERR2230143.contigs.RAST.CDS.652 or ERR2230143.contigs.RAST.CDS.3329

12. cystathionine b-lyase (CYSTL), EC 4.4.1.8
   L-cystathionine + H2O → L-homocysteine + Ammonium + Pyruvate  (cytosol)
   Genes: ERR2230143.contigs.RAST.CDS.1173 or ERR2230143.contigs.RAST.CDS.902

13. homoserine O-succinyltransferase (HSST), EC 2.3.1.46
   L-homoserine + Succinyl-CoA → CoA + O-Succinyl-L-homoserine  (cytosol)
   Genes: ERR2230143.contigs.RAST.CDS.1806

14. Serine acetyltransferase (EC 2.3.1.30) (SERATi)
   Acetyl-CoA + L-serine → O-Acetyl-L-serine + CoA  (cytosol)
   Genes: ERR2230143.contigs.RAST.CDS.719 or ERR2230143.contigs.RAST.CDS.3845 or ERR2230143.contigs.RAST.CDS.1284

15. L-Serine Ammonia-Lyase Ec:4.3.1.17 (r0060)
   L-serine → Ammonium + Pyruvate  (cytosol)
   Genes: ERR2230143.contigs.RAST.CDS.472 and ERR2230143.contigs.RAST.CDS.472